Organism: Sus scrofa

Inferred computationally, by protein orthology, from the curated human pathway; names of forms and residue numbers follow that pathway's proteins.

Steps (the source gives no order):

(1) AVPR1A,B bind desmopressin
Equation: dDAVP (2182) [extracellular region] + AVPR1A,B [plasma membrane] → AVPR1A,1B:desmopressin [plasma membrane]
Where:
  AVPR1A,B = any of AVPR1A, AVPR1B
  AVPR1A,1B:desmopressin = complex of dDAVP (2182), AVPR1A,B
Evidence (PubMed): 12446593, 9264324

(2) AVPR2 bind desmopressin
Equation: dDAVP (2182) [extracellular region] + AVPR2 [plasma membrane] → AVPR2:desmopressin [plasma membrane]
Where:
  AVPR2:desmopressin = complex of dDAVP (2182), AVPR2
Evidence (PubMed): 6401806, 16333859, 2115785

(3) AVP(20-28) binds AVPR2
Equation: AVPR2 [plasma membrane] + AVP(20-28) [extracellular region] → AVPR2:AVP(20-28) [plasma membrane]
Where:
  AVPR2:AVP(20-28) = complex of AVPR2, AVP(20-28)
Evidence (PubMed): 1534149, 2991279, 4065330

(4) AVPR1A,2 bind AVPR antagonists
Equation: AVPR1A,2 [plasma membrane] + AVPR antagonists [extracellular region] → AVPR1A,2:AVPR antagonists [plasma membrane]
Where:
  AVPR1A,2 = any of AVPR1A, AVPR2
  AVPR antagonists = any of YM087, tolvaptan, mozavaptan, satavaptan, lixivaptan
  YM087 = conivaptan [Guide to Pharmacology:2203]
  tolvaptan = tolvaptan [Guide to Pharmacology:2226]
  mozavaptan = mozavaptan [Guide to Pharmacology:2197]
  satavaptan = satavaptan [Guide to Pharmacology:2199]
  lixivaptan = lixivaptan [Guide to Pharmacology:2238]
  AVPR1A,2:AVPR antagonists = complex of AVPR1A,2, AVPR antagonists
Evidence (PubMed): 9884074, 24766294, 17699341, 15327388, 9651149, 17105757, 9459574, 16672911, 30303493, 18508290, 20973922

(5) AVP(20-28) binds AVPR1A,B
Equation: AVPR1A,B [plasma membrane] + AVP(20-28) [extracellular region] → AVPR1A,B:AVP(20-28) [plasma membrane]
Where:
  AVPR1A,B:AVP(20-28) = complex of AVPR1A,B, AVP(20-28)
Evidence (PubMed): 8106369, 2991279, 4065330, 7929452

(6) AVPR1A,B,2 bind atosiban
Equation: atosiban (2213) [extracellular region] + AVPR1A,B, 2 [plasma membrane] → AVPR1A,B,2:atosiban [plasma membrane]
Where:
  AVPR1A,B, 2 = any of AVPR1A, AVPR1B, AVPR2
  AVPR1A,B,2:atosiban = complex of atosiban (2213), AVPR1A,B, 2
Evidence (PubMed): 7802081, 20463780, 4061066, 30962532

(7) Oxytocin receptor bind oxytocin
Equation: OXT(20-28) [extracellular region] + OXTR [plasma membrane] → OXTR:OXT(20-28) [plasma membrane]
Where:
  OXTR:OXT(20-28) = complex of OXT(20-28), OXTR
Evidence (PubMed): 1313946, 2991279, 4065330

Members (8): 2182, 2213, AVP, AVPR1A, AVPR1B, AVPR2, OXT, OXTR

Pathway: Vasopressin-like receptors
Reactome R-SSC-388479

Parent pathway: Peptide ligand-binding receptors

Evidence (PubMed): 11274341, 8734452, 8719042